L-lysine biosynthesis via DAP pathway in Chromobacterium violaceum ATCC 12472

Class: Amino-acid biosynthesis. Proteins placed by automatic annotation (unreviewed entries).

Sub-pathway: (S)-tetrahydrodipicolinate from L-aspartate
Step 1 of 4: aspartate kinase (EC 2.7.2.4). Genes: lysC (CV_1018, Q7NZA4)
  L-aspartate + ATP = 4-phospho-L-aspartate + ADP [RHEA:23776]
Step 2 of 4: aspartate-semialdehyde dehydrogenase (EC 1.2.1.11). Genes: asd (CV_2768, Q7NUD2)
  L-aspartate 4-semialdehyde + phosphate + NADP(+) = 4-phospho-L-aspartate + NADPH + H(+) [RHEA:24284]
Step 3 of 4: 4-hydroxy-tetrahydrodipicolinate synthase (EC 4.3.3.7). Genes: dapA (CV_3578, Q7NS49), dapA (CV_2048, Q7NWE2)
  L-aspartate 4-semialdehyde + pyruvate = (2S,4S)-4-hydroxy-2,3,4,5-tetrahydrodipicolinate + H2O + H(+) [RHEA:34171]

Sub-pathway: L-lysine from DL-2,6-diaminopimelate
Step 1 of 1: diaminopimelate decarboxylase (EC 4.1.1.20). Genes: lysA (CV_3757, Q7NRM3)
  meso-2,6-diaminopimelate + H(+) = L-lysine + CO2 [RHEA:15101]
